EMBL GEMs Bacillus abyssalis DSM 25875: Starch metabolism
Organism: Bacillus abyssalis DSM 25875
3 reactions and 2 genes.
The model file names no subsystems; reactions are grouped by the subsystem or pathway that their identifiers have in BiGG, VMH, KEGG or MetaCyc, so a group may be only a fragment of its pathway.

- 499 H2O + Starch n=1200 repeat units (300 repeat units amylose, 900 repeat units amylopectin, corresponds to potatoe starch) => 100 D-Glucose + 100 Maltose + 300 Maltotriose in the extracellular space. Starch hydrolysis by alpha-1,4-amylase and alpha-1,6 pullulanase, encoded by WP_078408740.1 and WP_078414077.1.
- 199 H2O + Amylose (n=300 repeat units, alpha-1,4-glc) => 100 D-Glucose + 100 Maltose in the extracellular space. Amylose hydrolysis by alpha-1,4-amylase, encoded by WP_078408740.1.
- 399 H2O + Pullulan (n=1200 repeat units, alpha-1,4 and alph-1,6 bounds) => 400 Maltotriose in the extracellular space. Pullulane hydrolysis by alpha-1,6 pullulanase and ?, encoded by WP_078414077.1.